Glutathione metabolism - Dyella stictolepturae 20L07
KEGG pathway dsg00480
Organism: Dyella stictolepturae 20L07 (Prokaryotes > Bacteria > other Gammaproteobacteria > Lysobacterales)
The steps and any description are KEGG's general ones. This genome's genes are matched to them by orthology.
Only part of this genome's gene assignments is listed here.
Class: Metabolism > Metabolism of other amino acids

## Reactions
- NADP+ => NADPH. 6-Phospho-D-gluconate + NADP+ <=> D-Ribulose 5-phosphate + CO2 + NADPH + H+ (R01528, EC 1.1.1.44). Catalysed by 6-phosphogluconate dehydrogenase: gndA (ACQZ29_16665).
